MapMan bin: Vesicle trafficking > post-Golgi trafficking > clathrin coated vesicle (CCV) machinery > CCV accessory factor activities > clathrin assembly protein (PICALM9)
Species: Oropetium thomaeum
Database: MapMan bin assignment (PLAZA 5.0)
Identifier: 22.3.1.8.5
Parent bin: Vesicle trafficking > post-Golgi trafficking > clathrin coated vesicle (CCV) machinery > CCV accessory factor activities

Genes assigned to this bin (2):
- Ot_Chr9_g20430
- Ot_Chr2_g05726
